One subsystem of Gut microbiome atlas model msp_1169c, a genome-scale metabolic model of Sphaerochaeta sp. Phil3 (metagenomic species pangenome msp_1169c): 147 reactions.
The model file names no subsystems; reactions are grouped by the subsystem or pathway that their identifiers have in BiGG, VMH, KEGG or MetaCyc, so a group may be only a fragment of its pathway.

- Cl- [boundary] <=> Cl- [cytosol]. t_Cl, no gene assigned.
- Sulfate [boundary] <=> Sulfate [cytosol]. t_Sulfate, no gene assigned.
- Cu2+ [boundary] <=> Cu2+ [cytosol]. t_Cu2+, no gene assigned.
- Mg [boundary] <=> Mg [cytosol]. t_Mg, no gene assigned.
- Ca2+ [boundary] <=> Ca2+ [cytosol]. t_Ca2+, no gene assigned.
- NH3 [boundary] <=> NH3 [cytosol]. t_NH3, no gene assigned.
- H2O [boundary] <=> H2O [cytosol]. t_H2O, no gene assigned.
- Biomass [boundary] <=> Biomass [cytosol]. t_Biomass, no gene assigned.
- Butyrate [boundary] <=> Butyrate [cytosol]. t_Butyrate, no gene assigned.
- D-Lactate [boundary] <=> D-Lactate [cytosol]. t_D-Lactate, no gene assigned.
- Ethanol [boundary] <=> Ethanol [cytosol]. t_Ethanol, no gene assigned.
- Formate [boundary] <=> Formate [cytosol]. t_Formate, no gene assigned.
- H2 [boundary] <=> H2 [cytosol]. t_H2, no gene assigned.
- Phosphate [boundary] <=> Phosphate [cytosol]. t_Phosphate, no gene assigned.
- Propionate [boundary] <=> Propionate [cytosol]. t_Propionate, no gene assigned.
- O2 [boundary] <=> O2 [cytosol]. t_O2, no gene assigned.
- D-Glucose [boundary] <=> D-Glucose [cytosol]. t_D-Glucose, no gene assigned.
- CO2 [boundary] <=> CO2 [cytosol]. t_CO2, no gene assigned.
- Acetate [boundary] <=> Acetate [cytosol]. t_Acetate, no gene assigned.
- Succinate [boundary] <=> Succinate [cytosol]. t_Succinate, no gene assigned.
- (S,S)-2,3-Butanediol [boundary] <=> (S,S)-2,3-Butanediol [cytosol]. t_(S,S)-2,3-Butanediol, no gene assigned.
- H2S [boundary] <=> H2S [cytosol]. t_H2S, no gene assigned.
- Fe2+ [boundary] <=> Fe2+ [cytosol]. t_Fe2, no gene assigned.
- fe3 [boundary] <=> fe3 [cytosol]. t_fe3, no gene assigned.
- Acetaldehyde [boundary] <=> Acetaldehyde [cytosol]. t_Acetaldehyde, no gene assigned.
- Adenosine [boundary] <=> Adenosine [cytosol]. t_Adenosine, no gene assigned.
- AMP [boundary] <=> AMP [cytosol]. t_AMP, no gene assigned.
- Amylotriose [boundary] <=> Amylotriose [cytosol]. t_Amylotriose, no gene assigned.
- BIOT [boundary] <=> BIOT [cytosol]. t_BIOT, no gene assigned.
- Choline [boundary] <=> Choline [cytosol]. t_Choline, no gene assigned.
- Cytidine [boundary] <=> Cytidine [cytosol]. t_Cytidine, no gene assigned.
- Cytosine [boundary] <=> Cytosine [cytosol]. t_Cytosine, no gene assigned.
- D-Alanine [boundary] <=> D-Alanine [cytosol]. t_DAlanine, no gene assigned.
- Deoxyadenosine [boundary] <=> Deoxyadenosine [cytosol]. t_Deoxyadenosine, no gene assigned.
- Deoxyguanosine [boundary] <=> Deoxyguanosine [cytosol]. t_Deoxyguanosine, no gene assigned.
- Deoxyinosine [boundary] <=> Deoxyinosine [cytosol]. t_Deoxyinosine, no gene assigned.
- Deoxyuridine [boundary] <=> Deoxyuridine [cytosol]. t_Deoxyuridine, no gene assigned.
- D-Ribose [boundary] <=> D-Ribose [cytosol]. t_DRibose, no gene assigned.
- D-Serine [boundary] <=> D-Serine [cytosol]. t_DSerine, no gene assigned.
- GLUM [boundary] <=> GLUM [cytosol]. t_GLUM, no gene assigned.
- Glycerol [boundary] <=> Glycerol [cytosol]. t_Glycerol, no gene assigned.
- GSH [boundary] <=> GSH [cytosol]. t_GSH, no gene assigned.
- Guanine [boundary] <=> Guanine [cytosol]. t_Guanine, no gene assigned.
- H2S2O3 [boundary] <=> H2S2O3 [cytosol]. t_H2S2O3, no gene assigned.
- Heme [boundary] <=> Heme [cytosol]. t_Heme, no gene assigned.
- Homocysteine [boundary] <=> Homocysteine [cytosol]. t_Homocysteine, no gene assigned.
- HYXN [boundary] <=> HYXN [cytosol]. t_HYXN, no gene assigned.
- Inosine [boundary] <=> Inosine [cytosol]. t_Inosine, no gene assigned.
- LACT [boundary] <=> LACT [cytosol]. t_LACT, no gene assigned.
- L-Alanine [boundary] <=> L-Alanine [cytosol]. t_LAlanine, no gene assigned.
- L-Arabinose [boundary] <=> L-Arabinose [cytosol]. t_LArabinose, no gene assigned.
- L-Arginine [boundary] <=> L-Arginine [cytosol]. t_LArginine, no gene assigned.
- L-Asparagine [boundary] <=> L-Asparagine [cytosol]. t_LAsparagine, no gene assigned.
- L-Aspartate [boundary] <=> L-Aspartate [cytosol]. t_LAspartate, no gene assigned.
- L-Cysteine [boundary] <=> L-Cysteine [cytosol]. t_LCysteine, no gene assigned.
- L-Glutamate [boundary] <=> L-Glutamate [cytosol]. t_LGlutamate, no gene assigned.
- L-Glutamine [boundary] <=> L-Glutamine [cytosol]. t_LGlutamine, no gene assigned.
- L-Histidine [boundary] <=> L-Histidine [cytosol]. t_LHistidine, no gene assigned.
- L-Inositol [boundary] <=> L-Inositol [cytosol]. t_LInositol, no gene assigned.
- L-Isoleucine [boundary] <=> L-Isoleucine [cytosol]. t_LIsoleucine, no gene assigned.
- L-Leucine [boundary] <=> L-Leucine [cytosol]. t_LLeucine, no gene assigned.
- L-Lysine [boundary] <=> L-Lysine [cytosol]. t_LLysine, no gene assigned.
- L-Methionine [boundary] <=> L-Methionine [cytosol]. t_LMethionine, no gene assigned.
- L-Phenylalanine [boundary] <=> L-Phenylalanine [cytosol]. t_LPhenylalanine, no gene assigned.
- L-Threonine [boundary] <=> L-Threonine [cytosol]. t_LThreonine, no gene assigned.
- L-Tryptophan [boundary] <=> L-Tryptophan [cytosol]. t_LTryptophan, no gene assigned.
- L-Tyrosine [boundary] <=> L-Tyrosine [cytosol]. t_LTyrosine, no gene assigned.
- L-Valine [boundary] <=> L-Valine [cytosol]. t_LValine, no gene assigned.
- Maltose [boundary] <=> Maltose [cytosol]. t_Maltose, no gene assigned.
- Niacin [boundary] <=> Niacin [cytosol]. t_Niacin, no gene assigned.
- Ornithine [boundary] <=> Ornithine [cytosol]. t_Ornithine, no gene assigned.
- PPi [boundary] <=> PPi [cytosol]. t_PPi, no gene assigned.
- Pyridoxol [boundary] <=> Pyridoxol [cytosol]. t_Pyridoxol, no gene assigned.
- XAN [boundary] <=> XAN [cytosol]. t_XAN, no gene assigned.
- 5'-Deoxyadenosine [boundary] <=> 5'-Deoxyadenosine [cytosol]. t_5Deoxyadenosine, no gene assigned.
- Acetoacetate [boundary] <=> Acetoacetate [cytosol]. t_Acetoacetate, no gene assigned.
- BET [boundary] <=> BET [cytosol]. t_BET, no gene assigned.
- Calomide [boundary] <=> Calomide [cytosol]. t_Calomide, no gene assigned.
- Cbl [boundary] <=> Cbl [cytosol]. t_Cbl, no gene assigned.
- Citrate [boundary] <=> Citrate [cytosol]. t_Citrate, no gene assigned.
- Cys-Gly [boundary] <=> Cys-Gly [cytosol]. t_CysGly, no gene assigned.
- Glycine [boundary] <=> Glycine [cytosol]. t_Glycine, no gene assigned.
- L-Proline [boundary] <=> L-Proline [cytosol]. t_LProline, no gene assigned.
- Maltohexaose [boundary] <=> Maltohexaose [cytosol]. t_Maltohexaose, no gene assigned.
- Methanol [boundary] <=> Methanol [cytosol]. t_Methanol, no gene assigned.
- N-Acetyl-D-glucosamine [boundary] <=> N-Acetyl-D-glucosamine [cytosol]. t_NAcetylDglucosamine, no gene assigned.
- Putrescine [boundary] <=> Putrescine [cytosol]. t_Putrescine, no gene assigned.
- Pyridoxal [boundary] <=> Pyridoxal [cytosol]. t_Pyridoxal, no gene assigned.
- Riboflavin [boundary] <=> Riboflavin [cytosol]. t_Riboflavin, no gene assigned.
- Sorbitol [boundary] <=> Sorbitol [cytosol]. t_Sorbitol, no gene assigned.
- Spermidine [boundary] <=> Spermidine [cytosol]. t_Spermidine, no gene assigned.
- Sucrose [boundary] <=> Sucrose [cytosol]. t_Sucrose, no gene assigned.
- Taurine [boundary] <=> Taurine [cytosol]. t_Taurine, no gene assigned.
- Thiamin [boundary] <=> Thiamin [cytosol]. t_Thiamin, no gene assigned.
- Thyminose [boundary] <=> Thyminose [cytosol]. t_Thyminose, no gene assigned.
- Uracil [boundary] <=> Uracil [cytosol]. t_Uracil, no gene assigned.
- Uridine [boundary] <=> Uridine [cytosol]. t_Uridine, no gene assigned.
- Mn2+ [boundary] <=> Mn2+ [cytosol]. t_Mn2+, no gene assigned.
- Fumarate [boundary] <=> Fumarate [cytosol]. t_Fumarate, no gene assigned.
- Oxidized glutathione [boundary] <=> Oxidized glutathione [cytosol]. t_Oxidized glutathione, no gene assigned.
- Adenine [boundary] <=> Adenine [cytosol]. t_Adenine, no gene assigned.
- Nicotinamide [boundary] <=> Nicotinamide [cytosol]. t_Nicotinamide, no gene assigned.
- 4-Hydroxybenzoate [boundary] <=> 4-Hydroxybenzoate [cytosol]. t_4-Hydroxybenzoate, no gene assigned.
- Co2+ [boundary] <=> Co2+ [cytosol]. t_Co2+, no gene assigned.
- Nitrate [boundary] <=> Nitrate [cytosol]. t_Nitrate, no gene assigned.
- Chorismate [boundary] <=> Chorismate [cytosol]. t_Chorismate, no gene assigned.
- Folate [boundary] <=> Folate [cytosol]. t_Folate, no gene assigned.
- N-Acetyl-D-mannosamine [boundary] <=> N-Acetyl-D-mannosamine [cytosol]. t_N-Acetyl-D-mannosamine, no gene assigned.
- Siroheme [boundary] <=> Siroheme [cytosol]. t_Siroheme, no gene assigned.
- Menaquinone 7 [boundary] <=> Menaquinone 7 [cytosol]. t_Menaquinone 7, no gene assigned.
- NADH [cytosol] + 5 H+ [cytosol] + Menaquinone 7 [cytosol] => NAD [cytosol] + mql7 [cytosol] + 4 H+ [extracellularC]. NADH dehydrogenase (menaquinone-7 & 4 protons) (EC 1.6.5.3), no gene assigned.
- NADH [cytosol] + 3 H+ [cytosol] + Menaquinone 7 [cytosol] => NAD [cytosol] + mql7 [cytosol] + 2 H+ [extracellularC]. NADH dehydrogenase (Menaquinone 7 & 2 protons), no gene assigned.
- 2-Demethylmenaquinone 8 [boundary] <=> 2-Demethylmenaquinone 8 [cytosol]. t_2-Demethylmenaquinone 8, no gene assigned.
- NADH [cytosol] + 2-Demethylmenaquinone 8 [cytosol] + H+ [extracellularC] => NAD [cytosol] + 2-Demethylmenaquinol 8 [cytosol]. NADH dehydrogenase (demethylmenaquinone-8 & 3 protons) (periplasm) (EC 1.6.5.3), no gene assigned.
- NADH [cytosol] + 3.8 H+ [cytosol] + 2-Demethylmenaquinone 8 [cytosol] => NAD [cytosol] + 2-Demethylmenaquinol 8 [cytosol] + 2.8 H+ [extracellularC]. NADH dehydrogenase (demethylmenaquinone-8 & 2.8 protons) (EC 1.6.5.3), no gene assigned.
- Menaquinone 8 [boundary] <=> Menaquinone 8 [cytosol]. t_Menaquinone 8, no gene assigned.
- NADH [cytosol] + 4 H+ [cytosol] + Menaquinone 8 [cytosol] => NAD [cytosol] + Menaquinol 8 [cytosol] + 3 H+ [extracellularC]. NADH dehydrogenase (menaquinone-8 & 3 protons) (periplasm) (EC 1.6.5.3), no gene assigned.
- NADH [cytosol] + 3 H+ [cytosol] + Menaquinone 8 [cytosol] => NAD [cytosol] + Menaquinol 8 [cytosol] + 2 H+ [extracellularC]. NADH dehydrogenase (menaquinone-8 & 2 protons) (EC 1.6.5.3), no gene assigned.
- Ubiquinone-8 [boundary] <=> Ubiquinone-8 [cytosol]. t_Ubiquinone-8, no gene assigned.
- 2-Oxobutyrate [boundary] <=> 2-Oxobutyrate [cytosol]. t_2-Oxobutyrate, no gene assigned.
- 3MOP [boundary] <=> 3MOP [cytosol]. t_3MOP, no gene assigned.
- Glycerol-3-phosphate [boundary] <=> Glycerol-3-phosphate [cytosol]. t_Glycerol-3-phosphate, no gene assigned.
- H+ [boundary] <=> H+ [cytosol]. t_H+, no gene assigned.
- Nicotinamide ribonucleotide [boundary] <=> Nicotinamide ribonucleotide [cytosol]. t_Nicotinamide ribonucleotide, no gene assigned.
- PAN [boundary] <=> PAN [cytosol]. t_PAN, no gene assigned.
- Pyridoxal phosphate [boundary] <=> Pyridoxal phosphate [cytosol]. t_Pyridoxal phosphate, no gene assigned.
- Zn2+ [boundary] <=> Zn2+ [cytosol]. t_Zn2+, no gene assigned.
- meso-2,6-Diaminopimelate [boundary] <=> meso-2,6-Diaminopimelate [cytosol]. t_meso-2,6-Diaminopimelate, no gene assigned.
- L-Serine [boundary] <=> L-Serine [cytosol]. t_L-Serine, no gene assigned.
- D-Fructose [boundary] <=> D-Fructose [cytosol]. t_D-Fructose, no gene assigned.
- D-Mannose [boundary] <=> D-Mannose [cytosol]. t_D-Mannose, no gene assigned.
- beta D-Galactose [boundary] <=> beta D-Galactose [cytosol]. t_beta D-Galactose, no gene assigned.
- Arabinan [boundary] <=> Arabinan [cytosol]. t_Arabinan, no gene assigned.
- Starch [boundary] <=> Starch [cytosol]. t_Starch, no gene assigned.
- octanoate [boundary] <=> octanoate [cytosol]. t_octanoate, no gene assigned.
- Melibiose [boundary] <=> Melibiose [cytosol]. t_Melibiose, no gene assigned.
- Amylose [boundary] <=> Amylose [cytosol]. t_Amylose, no gene assigned.
- Melitose [boundary] <=> Melitose [cytosol]. t_Raffinose_Melitose, no gene assigned.
- Isovaleric acid [boundary] <=> Isovaleric acid [cytosol]. t_Isovaleric_acid, no gene assigned.
- H2O2 [boundary] <=> H2O2 [cytosol]. t_H2O2, no gene assigned.
- NO [boundary] <=> NO [cytosol]. t_Nitric_oxide, no gene assigned.
- NADH [cytosol] + 4 H+ [cytosol] + Ubiquinone-8 [cytosol] => NAD [cytosol] + Ubiquinol-8 [cytosol] + 3 H+ [extracellularC]. NADH dehydrogenase (ubiquinone-8 & 3 protons) (periplasm) (EC 1.6.5.3), no gene assigned.
- QH2 [cytosol] => Q [cytosol] + 2 H+ [extracellularC]. NADH:ubiquinone oxidoreductase (EC 1.6.5.3, 1.6.99.3), no gene assigned.
- NADH [cytosol] + 5 H+ [cytosol] + Ubiquinone-8 [cytosol] => NAD [cytosol] + Ubiquinol-8 [cytosol] + 4 H+ [extracellularC]. NADH dehydrogenase (ubiquinone-8 & 4 protons) (EC 1.6.5.3), no gene assigned.
- NADH [cytosol] + 5 H+ [cytosol] + methylmenaquinone 7 [cytosol] => NAD [cytosol] + methymenaquinol 7 [cytosol] + 4 H+ [extracellularC]. NADH dehydrogenase (methylmenaquinone-7 & 4 protons) (EC 1.6.5.3), no gene assigned.
- NADH [cytosol] + 4.5 H+ [cytosol] + Ubiquinone-8 [cytosol] => NAD [cytosol] + Ubiquinol-8 [cytosol] + 3.5 H+ [extracellularC]. NADH dehydrogenase (ubiquinone-8 & 3.5 protons) (EC 1.6.5.3), no gene assigned.
- Sulfite [boundary] <=> Sulfite [cytosol]. t_Sulfite, no gene assigned.

Subsystem: Transport